LPS core biosynthesis in Kitasatospora aureofaciens

Class: Bacterial outer membrane biogenesis. Proteins placed by automatic annotation (unreviewed entries).

Member: D-glycero-beta-D-manno-heptose 1-phosphate adenylyltransferase (EC 2.7.7.70). Genes: HS99_0016490 (A0A1E7MV56)
  D-glycero-beta-D-manno-heptose 1-phosphate + ATP + H(+) = ADP-D-glycero-beta-D-manno-heptose + diphosphate [RHEA:27465]
